# IL17F
Organism: Bos taurus

Receptors in cell-cell communication lists:
IL17RA: listed by ConnectomeDB2025; inferred from the human pair; PMID 18684971
IL17RC: listed by ConnectomeDB2025; inferred from the human pair; PMID 18684971